Organism: Pseudomonas tructae. Proteins placed by automatic annotation (unreviewed entries).

Member: acyl phosphate:glycerol-3-phosphate acyltransferase (EC 2.3.1.275). Genes: plsY (EXN22_25225, A0A411MPM8)
  an acyl phosphate + sn-glycerol 3-phosphate = a 1-acyl-sn-glycero-3-phosphate + phosphate [RHEA:34075]
Member: phosphate acyltransferase (EC 2.3.1.274). Genes: plsX (EXN22_19805, A0A411MLZ8)
  a fatty acyl-[ACP] + phosphate = an acyl phosphate + holo-[ACP] [RHEA:42292]

Pathway: phospholipid metabolism (lipid metabolism) in Pseudomonas tructae.
